A KEGG organism pathway
Organism: Schistocerca gregaria (desert locust) (Eukaryotes > Animals > Insects > other Insecta)
The steps and any description are KEGG's general ones. This genome's genes are matched to them by orthology.

[Reaction sequence 1]
(1) Choline => Choline phosphate. ATP + Choline <=> ADP + Choline phosphate (R01021, EC 2.7.1.32). Catalysed by choline/ethanolamine kinase: 126284880.
(2) Choline phosphate => CDP-choline. CTP + Choline phosphate <=> Diphosphate + CDP-choline (R01890, EC 2.7.7.15). Catalysed by choline-phosphate cytidylyltransferase: 126320421, 126335362.
(3) CDP-choline => Phosphatidylcholine. CDP-choline + 1,2-Diacyl-sn-glycerol <=> CMP + Phosphatidylcholine (R01321, EC 2.7.8.2). Catalysed by choline/ethanolamine phosphotransferase: bbc (126354709).

[Reaction sequence 2]
(1) Ethanolamine => Ethanolamine phosphate. ATP + Ethanolamine <=> ADP + Ethanolamine phosphate (R01468, EC 2.7.1.82). Catalysed by ethanolamine kinase: eas (126281402); choline/ethanolamine kinase: 126284880.
(2) Ethanolamine phosphate => CDP-ethanolamine. CTP + Ethanolamine phosphate <=> Diphosphate + CDP-ethanolamine (R02038, EC 2.7.7.14). Catalysed by ethanolamine-phosphate cytidylyltransferase: 126319843, Pect (126354225).
(3) CDP-ethanolamine => Phosphatidylethanolamine. CDP-ethanolamine + 1,2-Diacyl-sn-glycerol <=> CMP + Phosphatidylethanolamine (R02057, EC 2.7.8.1). Catalysed by ethanolaminephosphotransferase: 126277882; choline/ethanolamine phosphotransferase: bbc.

[Reaction sequence 3 (genes listed for only part of it)]
(1) Phosphatidate => CDP-diacylglycerol. CTP + Phosphatidate <=> Diphosphate + CDP-diacylglycerol (R01799, EC 2.7.7.41). Catalysed by phosphatidate cytidylyltransferase: Cds (126283992).
(2) CDP-diacylglycerol => Phosphatidylserine. Reaction R01800. No gene is listed for this step.
(3) Phosphatidylserine => Phosphatidylethanolamine. Phosphatidylserine <=> Phosphatidylethanolamine + CO2 (R02055, EC 4.1.1.65). Catalysed by phosphatidylserine decarboxylase: Pisd (126284852).

[Further reactions]
- Acetylcholine => Choline. Acetylcholine + H2O <=> Choline + Acetate (R01026, EC 3.1.1.7). Catalysed by acetylcholinesterase: 126293695, 126335497.
- Phosphatidylcholine => Phosphatidate. Phosphatidylcholine + H2O <=> Phosphatidate + Choline (R01310, EC 3.1.4.4). Catalysed by phospholipase D1/2: Pld (126354992); phospholipase D3/4: 126278099, 126315322.
- Phosphatidate => 1,2-Diacyl-sn-glycerol. Phosphatidate + H2O <=> 1,2-Diacyl-sn-glycerol + Orthophosphate (R02239, EC 3.1.3.4). Catalysed by phospholipid phosphatase: 126273080; diacylglycerol diphosphate phosphatase / phosphatidate phosphatase: 126268302.
- 1,2-Diacyl-sn-glycerol => Phosphatidate. ATP + 1,2-Diacyl-sn-glycerol <=> ADP + Phosphatidate (R02240, EC 2.7.1.107). Catalysed by diacylglycerol kinase (ATP): 126267225, rdgA (126282166), 126298407, 126334721.
- Phosphatidylcholine => 1-Acyl-sn-glycero-3-phosphocholine. Phosphatidylcholine + H2O <=> 1-Acyl-sn-glycero-3-phosphocholine + Fatty acid (R01315, EC 3.1.1.4). Catalysed by secretory phospholipase A2: 126285116, 126293459.
- 1-Acyl-sn-glycero-3-phosphocholine => Phosphatidylcholine. Acyl-CoA + 1-Acyl-sn-glycero-3-phosphocholine <=> CoA + Phosphatidylcholine (R01318, EC 2.3.1.23). Catalysed by lysophosphatidylcholine acyltransferase / lyso-PAF acetyltransferase: LPCAT (126356097); lysophospholipid acyltransferase 5: 126299456.
- 1-Acyl-sn-glycero-3-phosphocholine => sn-Glycero-3-phosphocholine. 1-Acyl-sn-glycero-3-phosphocholine + H2O <=> sn-Glycero-3-phosphocholine + Fatty acid (R02746, EC 3.1.1.5). Catalysed by lysophospholipase III: 126335367; lysophospholipid hydrolase: sws (126297463).
- sn-Glycero-3-phosphocholine => sn-Glycerol 3-phosphate + Choline. sn-Glycero-3-phosphocholine + H2O <=> Choline + sn-Glycerol 3-phosphate (R01030, EC 3.1.4.2). Catalysed by glycerophosphocholine phosphodiesterase GPCPD1: 126271919.
- sn-Glycerol 3-phosphate <=> Glycerone phosphate. sn-Glycerol 3-phosphate + NAD+ <=> Glycerone phosphate + NADH + H+ (R00842, EC 1.1.1.8). Catalysed by glycerol-3-phosphate dehydrogenase (NAD+): Gpdh1 (126293702).
- 1-Acyl-sn-glycerol 3-phosphate => Phosphatidate. Phosphatidate + CoA <=> 1-Acyl-sn-glycerol 3-phosphate + Acyl-CoA (R02241, EC 2.3.1.51). Catalysed by lysophosphatidate acyltransferase: 126298774; lysophosphatidic acid acyltransferase / lysophosphatidylinositol acyltransferase: 126285405.
- sn-Glycerol 3-phosphate <=> Glycerone phosphate. sn-Glycerol 3-phosphate + FAD <=> Glycerone phosphate + FADH2 (R00848, EC 1.1.5.3). Catalysed by glycerol-3-phosphate dehydrogenase: Gpo1 (126266753), 126323764.
- sn-Glycerol 3-phosphate => 1-Acyl-sn-glycerol 3-phosphate. sn-Glycerol 3-phosphate + Acyl-CoA <=> 1-Acyl-sn-glycerol 3-phosphate + CoA (R00851, EC 2.3.1.15). Catalysed by glycerol-3-phosphate O-acyltransferase 3/4: Gpat4 (126278979).
- Phosphatidylcholine => Phosphatidylserine. Phosphatidylcholine + L-Serine <=> Phosphatidylserine + Choline (R07377). Catalysed by phosphatidylserine synthase 1: l(3)77CDf (126333600).
- 2-Acyl-sn-glycero-3-phosphocholine => sn-Glycero-3-phosphocholine. 2-Acyl-sn-glycero-3-phosphocholine + H2O <=> sn-Glycero-3-phosphocholine + Fatty acid (R02747, EC 3.1.1.5). Catalysed by lysophospholipase II: Apt1 (126354220); lysophospholipid hydrolase: sws.
- Phosphatidylethanolamine => Phosphatidate. Phosphatidylethanolamine + H2O <=> Ethanolamine + Phosphatidate (R02051, EC 3.1.4.4). Catalysed by phospholipase D1/2: Pld; phospholipase D3/4: 126278099, 126315322.
- Phosphatidylethanolamine => Ethanolamine phosphate + 1,2-Diacyl-sn-glycerol. Phosphatidylethanolamine + H2O <=> 1,2-Diacyl-sn-glycerol + Ethanolamine phosphate (R02052, EC 3.1.4.62). Catalysed by sphingomyelin synthase / ceramide phosphoethanolamine synthase / phosphatidylethanolamine phospholipase C: 126335085; ceramide phosphoethanolamine synthase / phosphatidylethanolamine phospholipase C: 126284059.
- Ethanolamine phosphate => Acetaldehyde. Ethanolamine phosphate + H2O <=> Acetaldehyde + Ammonia + Orthophosphate (R00748, EC 4.2.3.2). Catalysed by ethanolamine-phosphate phospho-lyase: 126284717.
- Phosphatidylethanolamine => 1-Acyl-sn-glycero-3-phosphoethanolamine. Phosphatidylethanolamine + H2O <=> 1-Acyl-sn-glycero-3-phosphoethanolamine + Fatty acid (R02053, EC 3.1.1.4). Catalysed by secretory phospholipase A2: 126285116, 126293459.
- 1-Acyl-sn-glycero-3-phosphoethanolamine => sn-Glycero-3-phosphoethanolamine. 1-Acyl-sn-glycero-3-phosphoethanolamine + H2O <=> Fatty acid + sn-Glycero-3-phosphoethanolamine (R03416, EC 3.1.1.5). Catalysed by lysophospholipid hydrolase: sws.
- sn-Glycero-3-phosphoethanolamine => Ethanolamine + sn-Glycerol 3-phosphate. sn-Glycero-3-phosphoethanolamine + H2O <=> Ethanolamine + sn-Glycerol 3-phosphate (R01470, EC 3.1.4.2). Catalysed by glycerophosphocholine phosphodiesterase GPCPD1: 126271919.
- 1-Acyl-sn-glycero-3-phosphoethanolamine => Phosphatidylethanolamine. Phosphatidylethanolamine + CoA <=> 1-Acyl-sn-glycero-3-phosphoethanolamine + Acyl-CoA (R04480, EC 2.3.1.23). Catalysed by lysophospholipid acyltransferase 5: 126299456.
- 2-Acyl-sn-glycero-3-phosphoethanolamine => sn-Glycero-3-phosphoethanolamine. 2-Acyl-sn-glycero-3-phosphoethanolamine + H2O <=> Fatty acid + sn-Glycero-3-phosphoethanolamine (R03417, EC 3.1.1.5). Catalysed by lysophospholipase II: Apt1; lysophospholipid hydrolase: sws.
- Phosphatidylethanolamine => Phosphatidylserine. Phosphatidylethanolamine + L-Serine <=> Phosphatidylserine + Ethanolamine (R07376, EC 2.7.8.29). Catalysed by phosphatidylserine synthase 2: 126266803.
- CDP-diacylglycerol => Phosphatidylglycerophosphate. CDP-diacylglycerol + sn-Glycerol 3-phosphate <=> CMP + Phosphatidylglycerophosphate (R01801, EC 2.7.8.5). Catalysed by CDP-diacylglycerol---glycerol-3-phosphate 3-phosphatidyltransferase: 126336382.
- Phosphatidylglycerophosphate => Phosphatidylglycerol. Phosphatidylglycerophosphate + H2O <=> Phosphatidylglycerol + Orthophosphate (R02029, EC 3.1.3.27). Catalysed by phosphatidylglycerophosphatase: 126315397.
- CDP-diacylglycerol + Phosphatidylglycerol => Cardiolipin. Phosphatidylglycerol + CDP-diacylglycerol <=> Cardiolipin + CMP (R02030, EC 2.7.8.41). Catalysed by cardiolipin synthase (CMP-forming): CLS (126347621).
- Monolysocardiolipin => Cardiolipin. Acyl-CoA + Monolysocardiolipin <=> CoA + Cardiolipin (R09037, EC 2.3.1.-). Catalysed by monolysocardiolipin acyltransferase: Taz (126272674).
- CDP-diacylglycerol => 1-Phosphatidyl-D-myo-inositol. CDP-diacylglycerol + myo-Inositol <=> CMP + 1-Phosphatidyl-D-myo-inositol (R01802, EC 2.7.8.11). Catalysed by CDP-diacylglycerol--inositol 3-phosphatidyltransferase: Pis (126285320), 126316677.
- 1-Acylglycerophosphoinositol => 1-Phosphatidyl-D-myo-inositol. Acyl-CoA + 1-Acylglycerophosphoinositol <=> CoA + 1-Phosphatidyl-D-myo-inositol (R09034, EC 2.3.1.-). Catalysed by lysophospholipid acyltransferase 7: frj (126334685); lysophosphatidic acid acyltransferase / lysophosphatidylinositol acyltransferase: 126285405.
- 1-Acyl-sn-glycero-3-phosphoserine => Phosphatidylserine. Acyl-CoA + 1-Acyl-sn-glycero-3-phosphoserine <=> CoA + Phosphatidylserine (R09035, EC 2.3.1.-). Catalysed by lysophospholipid acyltransferase 5: 126299456.
- 1-Acyl-sn-glycero-3-phosphoglycerol => Phosphatidylglycerol. Acyl-CoA + 1-Acyl-sn-glycero-3-phosphoglycerol <=> CoA + Phosphatidylglycerol (R09036, EC 2.3.1.-). Catalysed by lysophosphatidylcholine acyltransferase / lyso-PAF acetyltransferase: LPCAT; lysophosphatidylglycerol acyltransferase 1: 126292254.

The pathway described above: Glycerophospholipid metabolism - Schistocerca gregaria (desert locust)
KEGG pathway sgre00564
Class: Metabolism > Lipid metabolism

[Modules complete in this genome]
- Phosphatidylcholine (PC) biosynthesis, choline => PC (M00090)
- Phosphatidylethanolamine (PE) biosynthesis, ethanolamine => PE (M00092)
